L-methionine biosynthesis via de novo pathway in Crassaminicella thermophila

Class: Amino-acid biosynthesis. Proteins placed by automatic annotation (unreviewed entries).

Sub-pathway: L-homoserine from L-aspartate
Step 1 of 3: aspartate kinase (EC 2.7.2.4). Genes: FQB35_01025 (A0A5C0SAK7), FQB35_02720 (A0A5C0SB98), dapG (FQB35_07445, A0A5C0SD92)
  L-aspartate + ATP = 4-phospho-L-aspartate + ADP [RHEA:23776]
Step 2 of 3: aspartate-semialdehyde dehydrogenase (EC 1.2.1.11). Genes: asd (FQB35_09440, A0A5C0SFP3)
  L-aspartate 4-semialdehyde + phosphate + NADP(+) = 4-phospho-L-aspartate + NADPH + H(+) [RHEA:24284]
Step 3 of 3: homoserine dehydrogenase (EC 1.1.1.3). Genes: FQB35_05325 (A0A5C0SEV9)
  L-homoserine + NADP(+) = L-aspartate 4-semialdehyde + NADPH + H(+) [RHEA:15761]

Sub-pathway: L-methionine from L-homocysteine (MetH route)
Step 1 of 1: methionine synthase (EC 2.1.1.13). Genes: FQB35_11370 (A0A5C0SGK0)
  (6S)-5-methyl-5,6,7,8-tetrahydrofolate + L-homocysteine = (6S)-5,6,7,8-tetrahydrofolate + L-methionine [RHEA:11172]

Sub-pathway: O-acetyl-L-homoserine from L-homoserine
Step 1 of 1: homoserine O-acetyltransferase (EC 2.3.1.31). Genes: metA (FQB35_04295, A0A5C0SCJ5)
  L-homoserine + acetyl-CoA = O-acetyl-L-homoserine + CoA [RHEA:13701]
